Organism: Neisseria weixii. Proteins placed by automatic annotation (unreviewed entries).

Sub-pathway: 7,8-dihydroneopterin triphosphate from GTP
Step 1 of 1: GTP cyclohydrolase I (EC 3.5.4.16). Genes: folE2 (EGK74_01660, A0A3N4N315)
  GTP + H2O = 7,8-dihydroneopterin 3'-triphosphate + formate + H(+) [RHEA:17473]

Pathway: 7,8-dihydroneopterin triphosphate biosynthesis (cofactor biosynthesis) in Neisseria weixii.
